Organism: Trametes cinnabarina. Proteins placed by automatic annotation (unreviewed entries).

Sub-pathway: CTP from cytidine
Step 1 of 3: uridine/cytidine kinase (EC 2.7.1.48). Genes: BN946_scf184945.g45 (A0A060SRA0)
  cytidine + ATP = CMP + ADP + H(+) [RHEA:24674]
  uridine + ATP = UMP + ADP + H(+) [RHEA:16825]

Pathway: CTP biosynthesis via salvage pathway (pyrimidine metabolism) in Trametes cinnabarina.
